Heme biosynthesis in Psychrobacter arcticus 273-4

Genome GCF_000012305.1 (Gammaproteobacteria); 12 of 14 orthologous groups present.

- GlnS, Glutamyl-tRNA synthetase (COG0008; EC 6.1.1.17): PSYC_RS03625 (WP_011279980.1, 579 aa), PSYC_RS10550 (WP_011281292.1, 335 aa), PSYC_RS10655 (WP_011281311.1, 509 aa)
- HemA, Glutamyl-tRNA reductase (COG0373; EC 1.2.1.70): PSYC_RS00910 (WP_011279488.1, 459 aa)
- HemL, Glutamate-1-semialdehyde aminotransferase (COG0001; EC 5.4.3.8): PSYC_RS00815 (WP_011279473.1, 433 aa)
- HemB, Delta-aminolevulinic acid dehydratase (porphobilinogen synthase) (COG0113; EC 4.2.1.24): PSYC_RS08175 (WP_011280842.1, 335 aa)
- HemC, Porphobilinogen deaminase (COG0181; EC 2.5.1.61): PSYC_RS00460 (WP_011279402.1, 345 aa)
- HemD, Uroporphyrinogen-III synthase (COG1587; EC 4.2.1.75): PSYC_RS00465 (WP_041757407.1, 325 aa)
- HemE, Uroporphyrinogen-III decarboxylase (COG0407; EC 4.1.1.37): PSYC_RS07785 (WP_011280767.1, 378 aa)
- HemF, Coproporphyrinogen III oxidase, oxygen-dependent (COG0408; EC 1.3.3.3): PSYC_RS01130 (WP_011279530.1, 336 aa)
- HemN, Coproporphyrinogen III oxidase, SAM-dependent (COG0635; EC 1.3.98.3): PSYC_RS06360 (WP_011280496.1, 441 aa), PSYC_RS11065 (WP_011281379.1, 514 aa)
- HemJ, Protoporphyrinogen oxidase HemJ (COG1981; EC 1.3.99.-): PSYC_RS09635 (WP_011281120.1, 144 aa)
- HemH, Protoheme ferro-lyase (ferrochelatase) (COG0276; EC 4.99.1.1): PSYC_RS01945 (WP_011279683.1, 339 aa)
- CysG2, Siroheme synthase (precorrin-2 oxidase/ferrochelatase domain) (COG1648; EC 1.3.1.76): PSYC_RS05555 (WP_041757642.1, 549 aa)
Not found in this genome: FldA (COG0716), HemY (COG1232)
